C5-Branched dibasic acid metabolism - Flagellimonas marinaquae
KEGG pathway maqi00660
Organism: Flagellimonas marinaquae (Prokaryotes > Bacteria > Bacteroidota > Flagellimonas)
Genes are placed on KEGG's reference pathway by orthology. The organism may not use every step.
Class: Metabolism > Carbohydrate metabolism

[Isoleucine biosynthesis, pyruvate => 2-oxobutanoate (module M00535, complete in this genome)]
1. Pyruvate => (R)-2-Methylmalate. Acetyl-CoA + Pyruvate + H2O <=> (R)-2-Methylmalate + CoA (R07399, EC 2.3.3.21). Catalysed by (R)-citramalate synthase: LDL77_18820.
2. (R)-2-Methylmalate <=> 2-Methylmaleate. (R)-2-Methylmalate <=> 2-Methylmaleate + H2O (R03896, EC 4.2.1.35). Catalysed by 3-isopropylmalate/(R)-2-methylmalate dehydratase large subunit: leuC (LDL77_18810); 3-isopropylmalate/(R)-2-methylmalate dehydratase small subunit: leuD (LDL77_18815).
3. 2-Methylmaleate <=> D-erythro-3-Methylmalate. 2-Methylmaleate + H2O <=> D-erythro-3-Methylmalate (R03898, EC 4.2.1.35). Catalysed by 3-isopropylmalate/(R)-2-methylmalate dehydratase large subunit: leuC; 3-isopropylmalate/(R)-2-methylmalate dehydratase small subunit: leuD.
4. D-erythro-3-Methylmalate <=> 2-Oxobutanoate. 2-Oxobutanoate + CO2 + NADH + H+ <=> D-erythro-3-Methylmalate + NAD+ (R00994, EC 1.1.1.85). Catalysed by 3-isopropylmalate dehydrogenase: leuB (LDL77_18825), leuB (LDL77_19505).

[Further reactions]
Pyruvate => (S)-2-Acetolactate. (S)-2-Acetolactate + CO2 <=> 2 Pyruvate (R00226, EC 2.2.1.6). Catalysed by acetolactate synthase I/II/III large subunit: ilvB (LDL77_18855); acetolactate synthase I/III small subunit: ilvN (LDL77_18845).
Itaconate <=> Itaconyl-CoA. ATP + Itaconate + CoA <=> ADP + Orthophosphate + Itaconyl-CoA (R02404, EC 6.2.1.5). Catalysed by succinyl-CoA synthetase alpha subunit: sucD (LDL77_18045); succinyl-CoA synthetase beta subunit: sucC (LDL77_03410).

[Modules complete in this genome]
Isoleucine biosynthesis, pyruvate => 2-oxobutanoate (M00535)
